L-threonine degradation via oxydo-reductase pathway in Candidatus Nitrospira nitrificans

Class: Amino-acid degradation. Proteins placed by automatic annotation (unreviewed entries).

Sub-pathway: glycine from L-threonine
Step 2 of 2: glycine C-acetyltransferase (EC 2.3.1.29). Genes: kbl (COMA2_230031, A0A0S4LFT0)
  glycine + acetyl-CoA = (2S)-2-amino-3-oxobutanoate + CoA [RHEA:20736]
